Pyridoxal 5'-phosphate salvage in Spizella passerina

Class: Cofactor metabolism. Proteins placed by automatic annotation (unreviewed entries).

Sub-pathway: pyridoxal 5'-phosphate from pyridoxal
Step 1 of 1: pyridoxal kinase (EC 2.7.1.35). Genes: Pdxk (SPIPAS_R00768, A0A852JRN1)
  pyridoxal + ATP = pyridoxal 5'-phosphate + ADP + H(+) [RHEA:10224]
  pyridoxamine + ATP = pyridoxamine 5'-phosphate + ADP + H(+) [RHEA:25104]
  pyridoxine + ATP = pyridoxine 5'-phosphate + ADP + H(+) [RHEA:25108]

Not placed at a step:
Other members. Genes: Pnpo (SPIPAS_R06954, A0A852JYY8)
